Transport in Spirosoma endophyticum DSM 26130
Subsystem of EMBL GEMs Spirosoma endophyticum DSM 26130, a genome-scale metabolic model of Spirosoma endophyticum DSM 26130. It holds 71 reactions and 36 genes.
The model file names no subsystems; reactions are grouped by the subsystem or pathway that their identifiers have in BiGG, VMH, KEGG or MetaCyc, so a group may be only a fragment of its pathway.

1. 2 Phosphoglycolate transport inout via proton symport
   H+ [extracellular space] + 2-Phosphoglycolate [extracellular space] ⇌ 2-Phosphoglycolate [cytosol] + H+ [cytosol]

2. 5 Methylthio D ribose transport inout via proton symport
   5-Methylthio-D-ribose [extracellular space] + H+ [extracellular space] ⇌ 5-Methylthio-D-ribose [cytosol] + H+ [cytosol]

3. L arabinitol transport via passive diffusion
   L Arabinitol [extracellular space] ⇌ L Arabinitol [cytosol]

4. Acetoin transport via ABC system
   ATP [cytosol] + H2O [cytosol] + R Acetoin [extracellular space] → ADP [cytosol] + H+ [cytosol] + Phosphate [cytosol] + R Acetoin [cytosol]

5. Adenosine transport in via proton symport
   Adenosine [extracellular space] + H+ [extracellular space] → Adenosine [cytosol] + H+ [cytosol]
   Genes: WP_093823921.1

6. L-arabinose transport via proton symport
   L-Arabinose [extracellular space] + H+ [extracellular space] ⇌ L-Arabinose [cytosol] + H+ [cytosol]
   Genes: WP_093828327.1

7. L aspartate reversible transport via proton symport
   L-Aspartate [extracellular space] + H+ [extracellular space] ⇌ L-Aspartate [cytosol] + H+ [cytosol]
   Genes: WP_093822746.1

8. Butanesulfonate transport via ABC system
   ATP [cytosol] + H2O [cytosol] + Butanesulfonate [extracellular space] → ADP [cytosol] + H+ [cytosol] + Phosphate [cytosol] + Butanesulfonate [cytosol]

9. Cadmium transport out via ABC system, EC 3.6.3.46
   ATP [cytosol] + Cadmium [cytosol] + H2O [cytosol] → ADP [cytosol] + H+ [cytosol] + Phosphate [cytosol] + Cadmium [extracellular space]
   Genes: WP_093832932.1

10. Cadminum transport out via antiport
   Cadmium [cytosol] + H+ [extracellular space] + Potassium [extracellular space] → H+ [cytosol] + Potassium [cytosol] + Cadmium [extracellular space]
   Genes: WP_093832139.1

11. Citrate transport in via Mg complex
   Citrate [extracellular space] + H+ [extracellular space] + Magnesium [extracellular space] → Citrate [cytosol] + H+ [cytosol] + Magnesium [cytosol]
   Genes: WP_093822450.1

12. Citrate transport in via Mn complex
   Citrate [extracellular space] + H+ [extracellular space] + Mn2+ [extracellular space] → Citrate [cytosol] + H+ [cytosol] + Mn2+ [cytosol]
   Genes: WP_093822450.1

13. Citrate transport in via Ni complex
   Citrate [extracellular space] + H+ [extracellular space] + Nickel [extracellular space] → Citrate [cytosol] + H+ [cytosol] + Nickel [cytosol]
   Genes: WP_093822450.1

14. Citrate transport in via Co complex
   Citrate [extracellular space] + Co2+ [extracellular space] + H+ [extracellular space] → Citrate [cytosol] + Co2+ [cytosol] + H+ [cytosol]
   Genes: WP_093822450.1

15. Citrate transport in via Ca complex
   Calcium [extracellular space] + Citrate [extracellular space] + H+ [extracellular space] → Calcium [cytosol] + Citrate [cytosol] + H+ [cytosol]
   Genes: WP_093822450.1

16. Copper export via ATPase, EC 3.6.3.4
   ATP [cytosol] + Cu2+ [cytosol] + H2O [cytosol] → ADP [cytosol] + H+ [cytosol] + Phosphate [cytosol] + Cu2+ [extracellular space]
   Genes: WP_093823670.1 or WP_093833581.1

17. Cytidine transport in via proton symport
   Cytidine [extracellular space] + H+ [extracellular space] → Cytidine [cytosol] + H+ [cytosol]
   Genes: WP_093823921.1

18. Diacetyl transport out via proton antiport
   H+ [extracellular space] + Diacetyl [cytosol] → H+ [cytosol] + Diacetyl [extracellular space]

19. Dodecanoate transport via proton symport
   Dodecanoate (n-C12:0) [periplasm] + H+ [periplasm] → Dodecanoate (n-C12:0) [cytosol] + H+ [cytosol]
   Genes: WP_093825956.1

20. Dextrin transport in via proton symport
   H+ [extracellular space] + Dextrin [extracellular space] → H+ [cytosol] + Dextrin [cytosol]

21. Dihydroxyacetone transport via facilitated diffusion
   Dihydroxyacetone [extracellular space] ⇌ Dihydroxyacetone [cytosol]

22. Ethanolamine transport inout via proton symport
   Ethanolamine [extracellular space] + H+ [extracellular space] → Ethanolamine [cytosol] + H+ [cytosol]
   Genes: WP_093824364.1

23. Ethanesulfonate transport via ABC system
   ATP [cytosol] + H2O [cytosol] + Ethanesulfonate [extracellular space] → ADP [cytosol] + H+ [cytosol] + Phosphate [cytosol] + Ethanesulfonate [cytosol]

24. Iron (II) transport via ABC system
   ATP [cytosol] + H2O [cytosol] + Fe2+ [extracellular space] → ADP [cytosol] + Fe2+ [cytosol] + H+ [cytosol] + Phosphate [cytosol]
   Genes: WP_093823458.1 or WP_093825491.1

25. Iron  III  dicitrate transport via ABC system
   ATP [cytosol] + H2O [cytosol] + 2 Citrate [extracellular space] + Fe3+ [extracellular space] → ADP [cytosol] + 2 Citrate [cytosol] + Fe3+ [cytosol] + H+ [cytosol] + Phosphate [cytosol]
   Genes: WP_093828513.1 or WP_093832858.1

26. D-fructose transport in via proton symport (periplasm)
   D-Fructose [periplasm] + H+ [periplasm] → D-Fructose [cytosol] + H+ [cytosol]
   Genes: WP_093828327.1

27. Fumarate reversible transport via symport
   Fumarate [extracellular space] + H+ [extracellular space] ⇌ Fumarate [cytosol] + H+ [cytosol]
   Genes: WP_093824661.1

28. D-galactonate transport via proton symport, reversible
   D-Galactonate [extracellular space] + H+ [extracellular space] ⇌ D-Galactonate [cytosol] + H+ [cytosol]
   Genes: WP_093822694.1 or WP_093822719.1

29. D galactose transport in via proton symport
   D-Galactose [extracellular space] + H+ [extracellular space] → D-Galactose [cytosol] + H+ [cytosol]
   Genes: WP_093828327.1 or WP_093831369.1

30. Galactitol transport via PEP:Pyr PTS
   Phosphoenolpyruvate [cytosol] + Galactitol [extracellular space] → Galactitol 1-phosphate [cytosol] + Pyruvate [cytosol]

31. D-galacturonate transport via proton symport, reversible
   D-Galacturonate [extracellular space] + H+ [extracellular space] ⇌ D-Galacturonate [cytosol] + H+ [cytosol]
   Genes: WP_093823126.1 or WP_093823238.1 or WP_093826837.1

32. D gluconate transport via proton symport
   H+ [extracellular space] + D Gluconate [extracellular space] → H+ [cytosol] + D Gluconate [cytosol]
   Genes: WP_093829680.1

33. D-gluconate transport via proton symport, reversible
   D-Gluconate [extracellular space] + H+ [extracellular space] ⇌ D-Gluconate [cytosol] + H+ [cytosol]
   Genes: WP_093824474.1 or WP_093829680.1

34. D-glucuronate transport via proton symport, reversible
   D-Glucuronate [extracellular space] + H+ [extracellular space] ⇌ D-Glucuronate [cytosol] + H+ [cytosol]
   Genes: WP_093823126.1 or WP_093823238.1 or WP_093826837.1

35. Glucan transport via ATP transporter
   ATP [cytosol] + H2O [cytosol] + Beta-1,3/1,4-glucan (Barley, n=6, Glc beta1->3,4 Glc) [extracellular space] → ADP [cytosol] + H+ [cytosol] + Phosphate [cytosol] + Beta-1,3/1,4-glucan (Barley, n=6, Glc beta1->3,4 Glc) [cytosol]

36. Glucan transport via ATP transporter
   ATP [cytosol] + H2O [cytosol] + Beta-1,3/1,4-glucan (Barley, n=4, Glc beta1->3,4 Glc) [extracellular space] → ADP [cytosol] + H+ [cytosol] + Phosphate [cytosol] + Beta-1,3/1,4-glucan (Barley, n=4, Glc beta1->3,4 Glc) [cytosol]

37. L glutamate transport via proton symport  reversible
   L-Glutamate [extracellular space] + H+ [extracellular space] ⇌ L-Glutamate [cytosol] + H+ [cytosol]
   Genes: WP_093822746.1

38. Na+/glutamate symport
   L-Glutamate [extracellular space] + Sodium [extracellular space] → L-Glutamate [cytosol] + Sodium [cytosol]
   Genes: WP_093822746.1

39. Glycine betaine transport via proton symport, reversible
   Glycine betaine [extracellular space] + H+ [extracellular space] ⇌ Glycine betaine [cytosol] + H+ [cytosol]

40. Glycerol transport via uniport (facilitated diffusion)
   Glycerol [extracellular space] → Glycerol [cytosol]
   Genes: WP_093828851.1

41. Hexadecanoate transport via proton symport
   H+ [periplasm] + Hexadecanoate (n-C16:0) [periplasm] → H+ [cytosol] + Hexadecanoate (n-C16:0) [cytosol]
   Genes: WP_093825598.1

42. Hexanesulfonate transport via ABC system
   ATP [cytosol] + H2O [cytosol] + Hexanesulfonate [extracellular space] → ADP [cytosol] + H+ [cytosol] + Phosphate [cytosol] + Hexanesulfonate [cytosol]

43. Isocitrate transport in via Mg complex
   H+ [extracellular space] + Magnesium [extracellular space] + Isocitrate [extracellular space] → H+ [cytosol] + Isocitrate [cytosol] + Magnesium [cytosol]
   Genes: WP_093822450.1

44. Inositol transport in via proton symport
   H+ [extracellular space] + Myo-Inositol [extracellular space] ⇌ H+ [cytosol] + Myo-Inositol [cytosol]

45. Isethionate transport via ABC system
   ATP [cytosol] + H2O [cytosol] + Isethionate [extracellular space] → ADP [cytosol] + H+ [cytosol] + Phosphate [cytosol] + Isethionate [cytosol]

46. Potassium ABC transporter, EC 3.6.3.12
   ATP [cytosol] + H2O [cytosol] + Potassium [extracellular space] → ADP [cytosol] + H+ [cytosol] + Potassium [cytosol] + Phosphate [cytosol]
   Genes: WP_093828605.1 and WP_093828607.1 and WP_093828609.1

47. Potassium transport via uniport (facilitated diffusion)
   Potassium [extracellular space] → Potassium [cytosol]
   Genes: WP_093824496.1

48. L malate reversible transport via proton symport
   H+ [extracellular space] + L-Malate [extracellular space] ⇌ H+ [cytosol] + L-Malate [cytosol]
   Genes: WP_093824661.1

49. Malate transport via diffusion (periplasm to cytosol)
   H+ [periplasm] + L-Malate [periplasm] ⇌ H+ [cytosol] + L-Malate [cytosol]

50. MALTHPabc
   ATP [cytosol] + H2O [cytosol] + Maltoheptaose [extracellular space] → ADP [cytosol] + H+ [cytosol] + Maltoheptaose [cytosol] + Phosphate [cytosol]

51. Maltohexaose transport via ABC system
   ATP [cytosol] + H2O [cytosol] + Maltohexaose [extracellular space] → ADP [cytosol] + H+ [cytosol] + Maltohexaose [cytosol] + Phosphate [cytosol]

52. Mannotetraose transport via ABC transporter
   ATP [cytosol] + H2O [cytosol] + Mannotetraose [extracellular space] → ADP [cytosol] + H+ [cytosol] + Phosphate [cytosol] + Mannotetraose [cytosol]

53. Magnesium transport in/out via permease (no H+)
   Magnesium [extracellular space] → Magnesium [cytosol]
   Genes: WP_093823171.1 or WP_093833611.1

54. Manganese transport in via proton symport
   H+ [extracellular space] + Mn2+ [extracellular space] → H+ [cytosol] + Mn2+ [cytosol]
   Genes: WP_093828276.1 or WP_093833353.1

55. PACt2r
   H+ [extracellular space] + Phenylacetic acid [extracellular space] ⇌ H+ [cytosol] + Phenylacetic acid [cytosol]

56. Pdima translocase
   Phthiocerol dimycocerosate A (Mtb) [cytosol] → Phthiocerol dimycocerosate A (Mtb) [extracellular space]

57. Inorganic diphosphatase (sodium translocation)
   H2O [cytosol] + Sodium [cytosol] + Diphosphate [cytosol] → H+ [cytosol] + 2 Phosphate [cytosol] + Sodium [extracellular space]
   Genes: WP_093829291.1

58. Raffinose transport in via proton symport
   H+ [extracellular space] + Raffinose [extracellular space] → H+ [cytosol] + Raffinose [cytosol]

59. Sulfate transport in via proton symport
   H+ [extracellular space] + Sulfate [extracellular space] → H+ [cytosol] + Sulfate [cytosol]
   Genes: WP_093832268.1

60. Sulfur diffusion
   Sulfur [extracellular space] ⇌ Sulfur [cytosol]
   Genes: none (spontaneous)

61. Sulfoacetate transport via ABC system
   ATP [cytosol] + H2O [cytosol] + Sulfoacetate [extracellular space] → ADP [cytosol] + H+ [cytosol] + Phosphate [cytosol] + Sulfoacetate [cytosol]

62. Thiamine transport via ABC system
   ATP [cytosol] + H2O [cytosol] + Thiamin [extracellular space] → ADP [cytosol] + H+ [cytosol] + Phosphate [cytosol] + Thiamin [cytosol]

63. Thymidine transport in via proton symport
   H+ [extracellular space] + Thymidine [extracellular space] → H+ [cytosol] + Thymidine [cytosol]
   Genes: WP_093823921.1

64. Trehalose transport via PEP:Pyr PTS, EC 2.7.1.69
   Phosphoenolpyruvate [cytosol] + Trehalose [extracellular space] → Pyruvate [cytosol] + Alpha,alpha'-Trehalose 6-phosphate [cytosol]

65. Tetradecanoate transport via proton symport
   H+ [periplasm] + Tetradecanoate (n-C14:0) [periplasm] → H+ [cytosol] + Tetradecanoate (n-C14:0) [cytosol]
   Genes: WP_093825956.1

66. Urate permease
   H+ [extracellular space] + Urate [extracellular space] ⇌ H+ [cytosol] + Urate [cytosol]

67. Xanthine transport in via proton symport
   H+ [extracellular space] + Xanthine [extracellular space] → H+ [cytosol] + Xanthine [cytosol]
   Genes: WP_093822516.1

68. Oligo-xylan ABC transport
   ATP [cytosol] + H2O [cytosol] + Xylan (4 backbone units, 1 glcur side chain) [extracellular space] → ADP [cytosol] + H+ [cytosol] + Phosphate [cytosol] + Xylan (4 backbone units, 1 glcur side chain) [cytosol]

69. D-xylose transport in via proton symport
   H+ [extracellular space] + D-Xylose [extracellular space] → H+ [cytosol] + D-Xylose [cytosol]
   Genes: WP_093828327.1

70. Citrate transport in via Zn complex
   Citrate [extracellular space] + H+ [extracellular space] + Zinc [extracellular space] → Citrate [cytosol] + H+ [cytosol] + Zinc [cytosol]
   Genes: WP_093822450.1

71. Zinc transport out via antiport
   Zinc [cytosol] + H+ [extracellular space] + Potassium [extracellular space] → H+ [cytosol] + Potassium [cytosol] + Zinc [extracellular space]
   Genes: WP_093832139.1

Genes: WP_093823921.1, WP_093828327.1, WP_093822746.1, WP_093832932.1, WP_093832139.1, WP_093822450.1, WP_093823670.1, WP_093833581.1, WP_093825956.1, WP_093824364.1, WP_093823458.1, WP_093825491.1, WP_093828513.1, WP_093832858.1, WP_093824661.1, WP_093822694.1, WP_093822719.1, WP_093831369.1, WP_093823126.1, WP_093823238.1, WP_093826837.1, WP_093829680.1, WP_093824474.1, WP_093828851.1, WP_093825598.1, WP_093828605.1, WP_093828607.1, WP_093828609.1, WP_093824496.1, WP_093823171.1, WP_093833611.1, WP_093828276.1, WP_093833353.1, WP_093829291.1, WP_093832268.1, WP_093822516.1